A KEGG organism pathway
Organism: Plasmodium malariae (Eukaryotes > Protists > Alveolates > Apicomplexans)
Projected from a reference pathway through KEGG orthologs, so not all of it need apply to this organism.

Genes
SSB (PMUG01_06016100): single-stranded DNA-binding protein, putative [K03111]
RPA1 (PMUG01_03019600): replication protein A1, large subunit, putative [K07466]
PCNA1 (PMUG01_11024200): proliferating cell nuclear antigen 1, putative [K04802]
PCNA2 (PMUG01_14060900): proliferating cell nuclear antigen 2, putative [K04802]
FEN1 (PMUG01_03018500): flap endonuclease 1, putative [K04799; EC 3.1.-.-]
PMUG01_14020700: DNA ligase I, putative [K10747; EC 6.5.1.1, 6.5.1.6, 6.5.1.7]
PMUG01_03022000: DNA polymerase alpha catalytic subunit A, putative [K02320; EC 2.7.7.7]
PMUG01_12053600: DNA polymerase alpha subunit B, putative [K02321]
PMUG01_12078300: DNA primase small subunit, putative [K02684; EC 2.7.7.102]
PMUG01_07022500: DNA primase large subunit, putative [K02685]
PMUG01_00051100: DNA polymerase delta catalytic subunit, putative [K02327; EC 2.7.7.7]
PMUG01_08048200: DNA polymerase delta small subunit, putative [K02328]
PMUG01_11033300: DNA polymerase epsilon catalytic subunit A, putative [K02324; EC 2.7.7.7]
PMUG01_14068500: DNA polymerase epsilon subunit B, putative [K02325; EC 2.7.7.7]
MCM2 (PMUG01_13040600): DNA replication licensing factor MCM2, putative [K02540; EC 5.6.2.3]
MCM3 (PMUG01_10017500): DNA replication licensing factor MCM3, putative [K02541; EC 5.6.2.3]
MCM4 (PMUG01_14033800): DNA replication licensing factor MCM4, putative [K02212; EC 5.6.2.3]
MCM5 (PMUG01_13021700): DNA replication licensing factor MCM5, putative [K02209; EC 5.6.2.3]
MCM6 (PMUG01_11030900): DNA replication licensing factor MCM6, putative [K02542; EC 5.6.2.3]
MCM7 (PMUG01_01016900): DNA replication licensing factor MCM7, putative [K02210; EC 5.6.2.3]
PMUG01_12074900: replication factor A protein 3, putative [K10740]
RFC1 (PMUG01_04012800): replication factor C subunit 1, putative [K10754]
RFC2 (PMUG01_04014400): replication factor C subunit 2, putative [K10755]
RFC4 (PMUG01_14074900): replication factor C subunit 4, putative [K10755]
RFC5 (PMUG01_09020600): replication factor C subunit 5, putative [K10756]
RFC3 (PMUG01_12053700): replication factor C subunit 3, putative [K10756]
PMUG01_11039700: ribonuclease H2 subunit A, putative [K10743; EC 3.1.26.4]

Name of this pathway: DNA replication - Plasmodium malariae
KEGG pathway pmal03030
Class: Genetic Information Processing > Replication and repair

A complex network of interacting proteins and enzymes is required for DNA replication. Generally, DNA replication follows a multistep enzymatic pathway. At the DNA replication fork, a DNA helicase (DnaB or MCM complex) precedes the DNA synthetic machinery and unwinds the duplex parental DNA in cooperation with the SSB or RPA. On the leading strand, replication occurs continuously in a 5 to 3 direction, whereas on the lagging strand, DNA replication occurs discontinuously by synthesis and joining of short Okazaki fragments. In prokaryotes, the leading strand replication apparatus consists of a DNA polymerase (pol III core), a sliding clamp (beta), and a clamp loader (gamma delta complex). The DNA primase (DnaG) is needed to form RNA primers. Normally, during replication of the lagging-strand DNA template, an RNA primer is removed either by an RNase H or by the 5 to 3 exonuclease activity of DNA pol I, and the DNA ligase joins the Okazaki fragments. In eukaryotes, three DNA polymerases (alpha, delta, and epsilon) have been identified. DNA primase forms a permanent complex with DNA polymerase alpha. PCNA and RFC function as a clamp and a clamp loader. FEN 1 and RNase H1 remove the RNA from the Okazaki fragments and DNA ligase I joins the DNA.
